Organism: Daucus carota
Source: MapMan bin assignment (PLAZA 5.0)

Component TRAPPC1/BET5 (1):
DCAR_020276

Component TRAPPC2/TRS20 (1):
DCAR_025490

Component TRAPPC4/TRS23 (3):
DCAR_003336, DCAR_022169, DCAR_022168

Component TRAPPC5/TRS31 (1):
DCAR_029638

Component TRAPPC6/TRS33 (3):
DCAR_003298, DCAR_022266, DCAR_030062

MapMan bin: Vesicle trafficking > ER export trafficking > vesicle tethering > TRAPP-I tethering complex
Identifier: 22.1.3.1
Parent bin: Vesicle trafficking > ER export trafficking > vesicle tethering
Child terms with annotated genes: Vesicle trafficking > ER export trafficking > vesicle tethering > TRAPP-I tethering complex > component TRAPPC1/BET5 (1); Vesicle trafficking > ER export trafficking > vesicle tethering > TRAPP-I tethering complex > component TRAPPC2/TRS20 (1); Vesicle trafficking > ER export trafficking > vesicle tethering > TRAPP-I tethering complex > component TRAPPC4/TRS23 (3); Vesicle trafficking > ER export trafficking > vesicle tethering > TRAPP-I tethering complex > component TRAPPC5/TRS31 (1); Vesicle trafficking > ER export trafficking > vesicle tethering > TRAPP-I tethering complex > component TRAPPC6/TRS33 (3)
